Pathway: Valine, leucine and isoleucine biosynthesis - Pseudemcibacter aquimaris
KEGG pathway paqi00290
Organism: Pseudemcibacter aquimaris (Prokaryotes > Bacteria > Alphaproteobacteria > Pseudemcibacter)
Projected from a reference pathway through KEGG orthologs, so not all of it need apply to this organism.
Class: Metabolism > Amino acid metabolism

Valine/isoleucine biosynthesis, pyruvate => valine / 2-oxobutanoate => isoleucine (module M00019, complete in this genome):
1) Pyruvate => (S)-2-Acetolactate. (S)-2-Acetolactate + CO2 <=> 2 Pyruvate (R00226, EC 2.2.1.6). Catalysed by acetolactate synthase I/II/III large subunit: KW060_09975, KW060_10290; acetolactate synthase I/III small subunit: ilvN (KW060_10285).
2) (S)-2-Acetolactate <=> 3-Hydroxy-3-methyl-2-oxobutanoic acid (R05071, EC 1.1.1.86). Catalysed by ketol-acid reductoisomerase: ilvC (KW060_10280).
3) 3-Hydroxy-3-methyl-2-oxobutanoic acid <=> (R)-2,3-Dihydroxy-3-methylbutanoate. (R)-2,3-Dihydroxy-3-methylbutanoate + NADP+ <=> 3-Hydroxy-3-methyl-2-oxobutanoic acid + NADPH + H+ (R04440, EC 1.1.1.86). Catalysed by ketol-acid reductoisomerase: ilvC.
* Alternative to steps 2-3: (S)-2-Acetolactate => (R)-2,3-Dihydroxy-3-methylbutanoate. (R)-2,3-Dihydroxy-3-methylbutanoate + NADP+ <=> (S)-2-Acetolactate + NADPH + H+ (R04439, EC 1.1.1.86). Catalysed by ketol-acid reductoisomerase: ilvC.
4) (R)-2,3-Dihydroxy-3-methylbutanoate => 3-Methyl-2-oxobutanoic acid. (R)-2,3-Dihydroxy-3-methylbutanoate <=> 3-Methyl-2-oxobutanoic acid + H2O (R04441, EC 4.2.1.9). Catalysed by dihydroxy-acid dehydratase: ilvD (KW060_13015).
5) 3-Methyl-2-oxobutanoic acid => L-Valine. L-Valine + 2-Oxoglutarate <=> 3-Methyl-2-oxobutanoic acid + L-Glutamate (R01214, EC 2.6.1.42). Catalysed by branched-chain amino acid aminotransferase: KW060_06115.
6) New starting compound: 2-Oxobutanoate => (S)-2-Aceto-2-hydroxybutanoate. Pyruvate + 2-Oxobutanoate <=> (S)-2-Aceto-2-hydroxybutanoate + CO2 (R08648, EC 2.2.1.6). Catalysed by acetolactate synthase I/II/III large subunit: KW060_09975, KW060_10290; acetolactate synthase I/III small subunit: ilvN.
7) (S)-2-Aceto-2-hydroxybutanoate <=> (R)-3-Hydroxy-3-methyl-2-oxopentanoate (R05069, EC 1.1.1.86). Catalysed by ketol-acid reductoisomerase: ilvC.
8) (R)-3-Hydroxy-3-methyl-2-oxopentanoate <=> (R)-2,3-Dihydroxy-3-methylpentanoate. (R)-2,3-Dihydroxy-3-methylpentanoate + NADP+ <=> (R)-3-Hydroxy-3-methyl-2-oxopentanoate + NADPH + H+ (R05068, EC 1.1.1.86). Catalysed by ketol-acid reductoisomerase: ilvC.
9) (R)-2,3-Dihydroxy-3-methylpentanoate => (S)-3-Methyl-2-oxopentanoic acid. (R)-2,3-Dihydroxy-3-methylpentanoate <=> (S)-3-Methyl-2-oxopentanoic acid + H2O (R05070, EC 4.2.1.9). Catalysed by dihydroxy-acid dehydratase: ilvD.
10) (S)-3-Methyl-2-oxopentanoic acid => L-Isoleucine. L-Isoleucine + 2-Oxoglutarate <=> (S)-3-Methyl-2-oxopentanoic acid + L-Glutamate (R02199, EC 2.6.1.42). Catalysed by branched-chain amino acid aminotransferase: KW060_06115.

Leucine biosynthesis, 2-oxoisovalerate => 2-oxoisocaproate (module M00432, complete in this genome):
1) 3-Methyl-2-oxobutanoic acid + Acetyl-CoA => alpha-Isopropylmalate. alpha-Isopropylmalate + CoA <=> Acetyl-CoA + 3-Methyl-2-oxobutanoic acid + H2O (R01213, EC 2.3.3.13). Catalysed by 2-isopropylmalate synthase: KW060_02660.
2) alpha-Isopropylmalate <=> (2R,3S)-3-Isopropylmalate. alpha-Isopropylmalate <=> 2-Isopropylmaleate + H2O (R03968, EC 4.2.1.33). Catalysed by 3-isopropylmalate/(R)-2-methylmalate dehydratase large subunit: leuC (KW060_00345); 3-isopropylmalate/(R)-2-methylmalate dehydratase small subunit: leuD (KW060_00350). Then: (2R,3S)-3-Isopropylmalate <=> 2-Isopropylmaleate + H2O (R04001, EC 4.2.1.33). Catalysed by 3-isopropylmalate/(R)-2-methylmalate dehydratase large subunit: leuC; 3-isopropylmalate/(R)-2-methylmalate dehydratase small subunit: leuD.
3) (2R,3S)-3-Isopropylmalate => 4-Methyl-2-oxopentanoate. (2R,3S)-3-Isopropylmalate + NAD+ <=> (2S)-2-Isopropyl-3-oxosuccinate + NADH + H+ (R04426, EC 1.1.1.85). Catalysed by 3-isopropylmalate dehydrogenase: leuB (KW060_00355). Then: 4-Methyl-2-oxopentanoate + CO2 <=> (2S)-2-Isopropyl-3-oxosuccinate (R01652). Non-enzymatic.

Isoleucine biosynthesis, pyruvate => 2-oxobutanoate (module M00535, partly present):
1) Pyruvate => (R)-2-Methylmalate. Reaction R07399. No gene is listed for this step.
2) (R)-2-Methylmalate => 2-Methylmaleate. (R)-2-Methylmalate <=> 2-Methylmaleate + H2O (R03896, EC 4.2.1.35). Catalysed by 3-isopropylmalate/(R)-2-methylmalate dehydratase large subunit: leuC; 3-isopropylmalate/(R)-2-methylmalate dehydratase small subunit: leuD.
3) 2-Methylmaleate => D-erythro-3-Methylmalate. 2-Methylmaleate + H2O <=> D-erythro-3-Methylmalate (R03898, EC 4.2.1.35). Catalysed by 3-isopropylmalate/(R)-2-methylmalate dehydratase large subunit: leuC; 3-isopropylmalate/(R)-2-methylmalate dehydratase small subunit: leuD.
4) D-erythro-3-Methylmalate => 2-Oxobutanoate. 2-Oxobutanoate + CO2 + NADH + H+ <=> D-erythro-3-Methylmalate + NAD+ (R00994, EC 1.1.1.85). Catalysed by 3-isopropylmalate dehydrogenase: leuB.

Further reactions:
* L-Threonine => 2-Oxobutanoate. L-Threonine <=> 2-Oxobutanoate + Ammonia (R00996, EC 4.3.1.19). Catalysed by threonine dehydratase: KW060_03700, KW060_03935, KW060_04830.
* 3-Methyl-2-oxobutanoic acid => L-Valine. L-Valine + H2O + NAD+ <=> 3-Methyl-2-oxobutanoic acid + Ammonia + NADH + H+ (R01434, EC 1.4.1.9). Catalysed by leucine dehydrogenase: KW060_03565.
* (S)-3-Methyl-2-oxopentanoic acid => L-Isoleucine. L-Isoleucine + NAD+ + H2O <=> (S)-3-Methyl-2-oxopentanoic acid + Ammonia + NADH + H+ (R02196, EC 1.4.1.9). Catalysed by leucine dehydrogenase: KW060_03565.
* L-Leucine <=> 4-Methyl-2-oxopentanoate. L-Leucine + H2O + NAD+ <=> 4-Methyl-2-oxopentanoate + Ammonia + NADH + H+ (R01088, EC 1.4.1.9). Catalysed by leucine dehydrogenase: KW060_03565.
* L-Leucine <=> 4-Methyl-2-oxopentanoate. L-Leucine + 2-Oxoglutarate <=> 4-Methyl-2-oxopentanoate + L-Glutamate (R01090, EC 2.6.1.42). Catalysed by branched-chain amino acid aminotransferase: KW060_06115.

Modules complete in this genome:
* Valine/isoleucine biosynthesis, pyruvate => valine / 2-oxobutanoate => isoleucine (M00019)
* Isoleucine biosynthesis, threonine => 2-oxobutanoate => isoleucine (M00570)
* Leucine biosynthesis, 2-oxoisovalerate => 2-oxoisocaproate (M00432)
